7-cyano-7-deazaguanine biosynthesis in Marivirga tractuosa DSM 4126

Class: Purine metabolism. Proteins placed by automatic annotation (unreviewed entries).

Member: 6-carboxytetrahydropterin synthase (EC 4.1.2.50). Genes: Ftrac_3564 (E4TP00), Ftrac_2730 (E4TR27), Ftrac_0669 (E4TRD7)
  7,8-dihydroneopterin 3'-triphosphate + H2O = 6-carboxy-5,6,7,8-tetrahydropterin + triphosphate + acetaldehyde + 2 H(+) [RHEA:27966]
Member: 7-carboxy-7-deazaguanine synthase (EC 4.3.99.3). Genes: queE (Ftrac_2877, E4TSD7)
  6-carboxy-5,6,7,8-tetrahydropterin + H(+) = 7-carboxy-7-carbaguanine + NH4(+) [RHEA:27974]
